TRNA-queuosine biosynthesis in Gluconacetobacter tumulisoli

Class: tRNA modification. Proteins placed by automatic annotation (unreviewed entries).

Member: preQ1 synthase (EC 1.7.1.13). Genes: queF (HLH28_02470, A0A7W4PJL1)
  7-aminomethyl-7-carbaguanine + 2 NADP(+) = 7-cyano-7-carbaguanine + 2 NADPH + 3 H(+) [RHEA:13409]
Member: tRNA-guanosine(34) preQ1 transglycosylase (EC 2.4.2.29). Genes: tgt (HLH28_16430, A0A7W4PM40)
  7-aminomethyl-7-carbaguanine + guanosine(34) in tRNA = 7-aminomethyl-7-carbaguanosine(34) in tRNA + guanine [RHEA:24104]
Member: S-adenosylmethionine:tRNA ribosyltransferase-isomerase (EC 2.4.99.17). Genes: queA (HLH28_16425, A0A7W4KA29)
  7-aminomethyl-7-carbaguanosine(34) in tRNA + S-adenosyl-L-methionine = epoxyqueuosine(34) in tRNA + adenine + L-methionine + 2 H(+) [RHEA:32155]
Member: epoxyqueuosine reductase (EC 1.17.99.6). Genes: queG (HLH28_16435, A0A7W4PML5)
  epoxyqueuosine(34) in tRNA + AH2 = queuosine(34) in tRNA + A + H2O [RHEA:32159]
